Carbon fixation pathways in prokaryotes - Tardiphaga sp. 709
KEGG pathway tard00720
Organism: Tardiphaga sp. 709 (Prokaryotes > Bacteria > Alphaproteobacteria > Tardiphaga)
The steps and any description are KEGG's general ones. This genome's genes are matched to them by orthology.
Only part of this genome's gene assignments is listed here.
Class: Metabolism > Energy metabolism

[Reductive citrate cycle (Arnon-Buchanan cycle) (module M00173, partly present)]
Step 1: Acetyl-CoA => Pyruvate. Reaction R01196 or R10866.
Step 2: Pyruvate => Phosphoenolpyruvate. ATP + Pyruvate + Orthophosphate <=> AMP + Phosphoenolpyruvate + Diphosphate (R00206, EC 2.7.9.1). Catalysed by pyruvate, orthophosphate dikinase: ppdK (RSO67_22165).
Step 3: Phosphoenolpyruvate => Oxaloacetate. Orthophosphate + Oxaloacetate <=> H2O + Phosphoenolpyruvate + CO2 (R00345, EC 4.1.1.31). Catalysed by phosphoenolpyruvate carboxylase: ppc (RSO67_07690).
Step 4: Oxaloacetate => (S)-Malate. (S)-Malate + NAD+ <=> Oxaloacetate + NADH + H+ (R00342, EC 1.1.1.37). Catalysed by malate dehydrogenase: mdh (RSO67_17225).
Step 5: (S)-Malate <=> Fumarate. (S)-Malate <=> Fumarate + H2O (R01082, EC 4.2.1.2). Catalysed by fumarate hydratase, class I: RSO67_07985.
Step 6: Fumarate <=> Succinate. Quinone + Succinate <=> Hydroquinone + Fumarate (R02164, EC 1.3.5.1). Catalysed by succinate dehydrogenase flavoprotein subunit: RSO67_15610, sdhA (RSO67_18690); succinate dehydrogenase cytochrome b subunit: sdhC (RSO67_18680); succinate dehydrogenase membrane anchor subunit: sdhD (RSO67_18685).
Step 7: Succinate => Succinyl-CoA. ATP + Succinate + CoA <=> ADP + Orthophosphate + Succinyl-CoA (R00405, EC 6.2.1.5). Catalysed by succinyl-CoA synthetase alpha subunit: sucD (RSO67_17235); succinyl-CoA synthetase beta subunit: sucC (RSO67_17230).
Step 8: Succinyl-CoA => 2-Oxoglutarate. Reaction R01197.
Step 9: 2-Oxoglutarate => Isocitrate. Reaction R00267.
Step 10: Isocitrate => cis-Aconitate. Isocitrate <=> cis-Aconitate + H2O (R01900, EC 4.2.1.3). Catalysed by aconitate hydratase A / 2-methylisocitrate dehydratase: acnA (RSO67_17175).
Step 11: cis-Aconitate => Citrate. Citrate <=> cis-Aconitate + H2O (R01325, EC 4.2.1.3). Catalysed by aconitate hydratase A / 2-methylisocitrate dehydratase: acnA.
Step 12: Citrate => (3S)-Citryl-CoA. Reaction R01322.
Step 13: (3S)-Citryl-CoA => Oxaloacetate + Acetyl-CoA. Reaction R00354.

[Further reactions]
* Acetyl-CoA => Malonyl-CoA. ATP + Acetyl-CoA + HCO3- <=> ADP + Orthophosphate + Malonyl-CoA (R00742, EC 6.4.1.2). Catalysed by acetyl-CoA carboxylase, biotin carboxylase subunit: accC (RSO67_03370); acetyl-CoA carboxylase carboxyl transferase subunit beta: accD (RSO67_18330); acetyl-CoA carboxylase biotin carboxyl carrier protein: accB (RSO67_03365).
* (S)-Methylmalonyl-CoA => (R)-Methylmalonyl-CoA. (R)-Methylmalonyl-CoA <=> (S)-Methylmalonyl-CoA (R02765, EC 5.1.99.1). Catalysed by methylmalonyl-CoA/ethylmalonyl-CoA epimerase: mce (RSO67_00250).
* (R)-Methylmalonyl-CoA <=> Succinyl-CoA (R00833, EC 5.4.99.2). Catalysed by methylmalonyl-CoA mutase: scpA (RSO67_28180).
* Acetoacetyl-CoA => Acetyl-CoA. 2 Acetyl-CoA <=> CoA + Acetoacetyl-CoA (R00238, EC 2.3.1.9). Catalysed by acetyl-CoA C-acetyltransferase: RSO67_20560, RSO67_29530.
* 10-Formyltetrahydrofolate => 5,10-Methenyltetrahydrofolate. 5,10-Methenyltetrahydrofolate + H2O <=> 10-Formyltetrahydrofolate + H+ (R01655, EC 3.5.4.9). Catalysed by methylenetetrahydrofolate dehydrogenase (NADP+) / methenyltetrahydrofolate cyclohydrolase: folD (RSO67_18860).
* 5,10-Methenyltetrahydrofolate => 5,10-Methylenetetrahydrofolate. 5,10-Methylenetetrahydrofolate + NADP+ <=> 5,10-Methenyltetrahydrofolate + NADPH (R01220, EC 1.5.1.5). Catalysed by methylenetetrahydrofolate dehydrogenase (NADP+) / methenyltetrahydrofolate cyclohydrolase: folD.
* 5,10-Methylenetetrahydrofolate => 5-Methyltetrahydrofolate. 5-Methyltetrahydrofolate + NAD+ <=> 5,10-Methylenetetrahydrofolate + NADH + H+ (R07168, EC 1.5.1.54). Catalysed by methylenetetrahydrofolate reductase (NADH): metF (RSO67_24535).
* Acetyl phosphate <=> Acetate. ATP + Acetate <=> ADP + Acetyl phosphate (R00315, EC 2.7.2.1). Catalysed by acetate kinase: RSO67_12450.
* Acetate => Acetyl-CoA. ATP + Acetate + CoA <=> AMP + Diphosphate + Acetyl-CoA (R00235, EC 6.2.1.1). Catalysed by acetyl-CoA synthetase: acs (RSO67_17475).

[Modules complete in this genome]
* Phosphate acetyltransferase-acetate kinase pathway, acetyl-CoA => acetate (M00579)
